superpathway of purine nucleotides de novo biosynthesis I

Organism: Brassica rapa ssp. Pekinensis
Source: ChinesecabbageCyc enzyme list, placed on PMN pathways by enzyme name (computationally predicted pathway/genome database)

Reactions in order:
[5-aminoimidazole ribonucleotide biosynthesis I]
1. 5-phospho-α-D-ribose 1-diphosphate + L-glutamine + H2O => 5-phospho-β-D-ribosylamine + diphosphate + L-glutamate (EC 2.4.2.14; PRPPAMIDOTRANS-RXN)
   enzyme: amidophosphoribosyltransferase, encoded by BRAA03G060130.3.5C, BRAA01G000180.3.5C, BRAA01G003570.3.5C, BRAA07G004600.3.5C
2. 5-phospho-β-D-ribosylamine + ATP + glycine => H+ + ADP + phosphate + N1-(5-phospho-β-D-ribosyl)glycinamide (EC 6.3.4.13; GLYRIBONUCSYN-RXN)
   no enzyme is linked to this step in the database
3. an N10-formyltetrahydrofolate + N1-(5-phospho-β-D-ribosyl)glycinamide => a tetrahydrofolate + N2-formyl-N1-(5-phospho-β-D-ribosyl)glycinamide + H+ (EC 2.1.2.2; GART-RXN)
   enzyme: phosphoribosylglycinamide formyltransferase, encoded by BRAA09G035200.3.5C
4. ATP + N2-formyl-N1-(5-phospho-β-D-ribosyl)glycinamide + L-glutamine + H2O => H+ + L-glutamate + ADP + phosphate + 2-(formamido)-N1-(5-phospho-β-D-ribosyl)acetamidine (EC 6.3.5.3; FGAMSYN-RXN)
   enzyme: phosphoribosylformylglycinamide synthetase, encoded by BRAA01G035650.3.5C, BRAA07G029360.3.5C, BRAA07G039280.3.5C, BRAA02G023050.3.5C
5. ATP + 2-(formamido)-N1-(5-phospho-β-D-ribosyl)acetamidine => H+ + ADP + phosphate + 5-amino-1-(5-phospho-β-D-ribosyl)imidazole (EC 6.3.3.1; AIRS-RXN)
   enzyme: phosphoribosylformylglycinamide cyclo-ligase, encoded by BRAA09G047780.3.5C, BRAA07G022720.3.5C, BRAA02G019170.3.5C
[inosine-5'-phosphate biosynthesis II]
6. 5-amino-1-(5-phospho-β-D-ribosyl)imidazole + CO2 <=> 2 H+ + 5-amino-1-(5-phospho-D-ribosyl)imidazole-4-carboxylate (EC 4.1.1.21; AIRCARBOXY-RXN)
   enzyme: phosphoribosylaminoimidazole carboxylase, encoded by BRAA03G019580.3.5C, BRAA04G027930.3.5C, BRAA05G007710.3.5C
7. ATP + 5-amino-1-(5-phospho-D-ribosyl)imidazole-4-carboxylate + L-aspartate => H+ + ADP + phosphate + 5'-phosphoribosyl-4-(N-succinocarboxamide)-5-aminoimidazole (EC 6.3.2.6; SAICARSYN-RXN)
   enzyme: phosphoribosylaminoimidazole-succinocarboxamide synthase, encoded by BRAA03G040020.3.5C, BRAA01G033740.3.5C
8. 5'-phosphoribosyl-4-(N-succinocarboxamide)-5-aminoimidazole => fumarate + 5-amino-1-(5-phospho-D-ribosyl)imidazole-4-carboxamide (EC 4.3.2.2; AICARSYN-RXN)
   enzyme: 5'-phosphoribosyl-4-(N-succinocarboxamide)-5-aminoimidazole lyase, encoded by BRAA03G048950.3.5C, BRAA01G009970.3.5C, BRAA08G013480.3.5C
9. an N10-formyltetrahydrofolate + 5-amino-1-(5-phospho-D-ribosyl)imidazole-4-carboxamide => a tetrahydrofolate + 5-formamido-1-(5-phospho-D-ribosyl)-imidazole-4-carboxamide (EC 2.1.2.3; AICARTRANSFORM-RXN)
   enzyme: AICAR transformylase, encoded by BRAA03G012470.3.5C, BRAA04G026140.3.5C, BRAA05G010030.3.5C, BRAA06G000200.3.5C
10. 5-formamido-1-(5-phospho-D-ribosyl)-imidazole-4-carboxamide => IMP + H2O (EC 3.5.4.10; IMPCYCLOHYDROLASE-RXN)
   enzyme: IMP cyclohydrolase, encoded by BRAA03G012470.3.5C, BRAA04G026140.3.5C, BRAA05G010030.3.5C, BRAA06G000200.3.5C
[guanosine ribonucleotides de novo biosynthesis]
11. IMP + H2O + NAD+ <=> XMP + NADH + H+ (EC 1.1.1.205; IMP-DEHYDROG-RXN)
   enzyme: inosine 5'-monophosphate dehydrogenase, encoded by BRAA09G028090.3.5C, BRAA06G012260.3.5C, BRAA07G043380.3.5C
12. XMP + H2O + L-glutamine + ATP => 2 H+ + L-glutamate + GMP + diphosphate + AMP (EC 6.3.5.2; GMP-SYN-GLUT-RXN)
   enzyme: xanthosine-5'-phosphate:L-glutamine amido-ligase (AMP-forming), encoded by BRAA09G015620.3.5C, BRAA06G010090.3.5C
13. ATP + GMP <=> ADP + GDP (EC 2.7.4.8; GUANYL-KIN-RXN)
   enzyme: guanylate kinase, encoded by BRAA04G003500.3.5C, BRAA09G050040.3.5C, BRAA05G040260.3.5C, BRAA10G021310.3.5C, BRAA07G023650.3.5C
14. ATP + GDP => ADP + GTP (EC 2.7.4.6; GDPKIN-RXN)
   no enzyme is linked to this step in the database
[guanosine deoxyribonucleotides de novo biosynthesis I]
15. GDP + a reduced thioredoxin => dGDP + an oxidized thioredoxin + H2O (EC 1.17.4.1; GDPREDUCT-RXN)
   enzyme: ribonucleoside-diphosphate reductase, encoded by BRAA03G052210.3.5C, BRAA10G029910.3.5C, BRAA06G039250.3.5C, BRAA06G043700.3.5C, BRAA07G005920.3.5C, BRAA07G009760.3.5C, BRAA07G015840.3.5C, BRAA08G022920.3.5C, BRAA02G038870.3.5C
16. ATP + dGDP => ADP + dGTP (EC 2.7.4.6; DGDPKIN-RXN)
   no enzyme is linked to this step in the database
[adenosine ribonucleotides de novo biosynthesis]
17. L-aspartate + IMP + GTP => adenylosuccinate + phosphate + GDP + 2 H+ (EC 6.3.4.4; ADENYLOSUCCINATE-SYNTHASE-RXN)
   enzyme: adenylosuccinate synthetase, encoded by BRAA04G003470.3.5C, BRAA09G050100.3.5C, BRAA07G023660.3.5C
18. adenylosuccinate => AMP + fumarate (EC 4.3.2.2; AMPSYN-RXN)
   enzyme: adenylosuccinate lyase, encoded by BRAA03G048950.3.5C, BRAA01G009970.3.5C, BRAA08G013480.3.5C
19. ATP + AMP <=> 2 ADP (EC 2.7.4.3; ADENYL-KIN-RXN)
   enzyme: adenylate kinase, encoded by BRAA03G010780.3.5C, BRAA09G004200.3.5C, BRAA09G007980.3.5C, BRAA03G018500.3.5C, BRAA03G019370.3.5C, BRAA03G026540.3.5C, BRAA03G030730.3.5C, BRAA04G027560.3.5C, BRAA05G006590.3.5C, BRAA10G018200.3.5C, BRAA06G028040.3.5C, BRAA06G037300.3.5C, BRAA08G009740.3.5C
[adenosine deoxyribonucleotides de novo biosynthesis I]
20. ADP + a reduced thioredoxin => dADP + an oxidized thioredoxin + H2O (EC 1.17.4.1; ADPREDUCT-RXN)
21. ATP + dADP => ADP + dATP (EC 2.7.4.6; DADPKIN-RXN)
   no enzyme is linked to this step in the database

Genes (59): BRAA03G060130.3.5C, BRAA01G000180.3.5C, BRAA01G003570.3.5C, BRAA07G004600.3.5C, BRAA09G035200.3.5C, BRAA01G035650.3.5C, BRAA07G029360.3.5C, BRAA07G039280.3.5C, BRAA02G023050.3.5C, BRAA09G047780.3.5C, BRAA07G022720.3.5C, BRAA02G019170.3.5C, BRAA03G019580.3.5C, BRAA04G027930.3.5C, BRAA05G007710.3.5C, BRAA03G040020.3.5C, BRAA01G033740.3.5C, BRAA03G048950.3.5C, BRAA01G009970.3.5C, BRAA08G013480.3.5C, BRAA03G012470.3.5C, BRAA04G026140.3.5C, BRAA05G010030.3.5C, BRAA06G000200.3.5C, BRAA09G028090.3.5C, BRAA06G012260.3.5C, BRAA07G043380.3.5C, BRAA09G015620.3.5C, BRAA06G010090.3.5C, BRAA04G003500.3.5C, BRAA09G050040.3.5C, BRAA05G040260.3.5C, BRAA10G021310.3.5C, BRAA07G023650.3.5C, BRAA03G052210.3.5C, BRAA10G029910.3.5C, BRAA06G039250.3.5C, BRAA06G043700.3.5C, BRAA07G005920.3.5C, BRAA07G009760.3.5C, BRAA07G015840.3.5C, BRAA08G022920.3.5C, BRAA02G038870.3.5C, BRAA04G003470.3.5C, BRAA09G050100.3.5C, BRAA07G023660.3.5C, BRAA03G010780.3.5C, BRAA09G004200.3.5C, BRAA09G007980.3.5C, BRAA03G018500.3.5C, BRAA03G019370.3.5C, BRAA03G026540.3.5C, BRAA03G030730.3.5C, BRAA04G027560.3.5C, BRAA05G006590.3.5C, BRAA10G018200.3.5C, BRAA06G028040.3.5C, BRAA06G037300.3.5C, BRAA08G009740.3.5C

Identifier: PWY-841
Synonyms: purine biosynthesis 2
Pathway class: Purine Nucleotide De Novo Biosynthesis
Sub-pathways: guanosine deoxyribonucleotides de novo biosynthesis I; guanosine ribonucleotides de novo biosynthesis; adenosine ribonucleotides de novo biosynthesis; inosine-5'-phosphate biosynthesis II; 5-aminoimidazole ribonucleotide biosynthesis I
Linked pathways: glycine -> glycine biosynthesis I
Evidence in the reference record: computational

Summary (from the reference record of this pathway):
Purine nucleotides participate in many aspects of cellular metabolism including the structure of DNA and RNA, serving as enzyme cofactors, functioning in cellular signaling, acting as phosphate group donors, and generating cellular energy. Maintenance of the proper balance of intracellular pools of these nucleotides is critical to normal function. This occurs through a combination of de novo biosynthesis and salvage pathways for pre-existing purine bases, nucleosides and nucleotides. The de novo biosynthetic pathway for purine nucleotides is highly conserved among organisms, but its regulation and the organization of the genes encoding the enzymes vary. This fourteen step pathway contains ten steps that branch at IMP to form AMP and GMP, each in two steps. Regulation of the pathway has been well studied in microbes such as Escherichia coli, Bacillus subtilis and Saccharomyces cerevisiae, but little is known about its regulation in higher eukaryotes (metazoa and plants [PMID 8938402]). The pathway appears to vary in archaea [PMID 9150241]. Some organisms, such as the mycoplasmas, do not biosynthesize purine and pyrimidine bases de novo and must rely on salvage pathways [PMID 11737647]. In Saccharomyces cerevisiae regulation of the pathway occurs at both the enzyme level as shown in this pathway, and at the genetic level. For example, at the genetic level positive-acting regulatory proteins Bas1 and Pho2 and biosynthetic intermediates 5'-phosphoribosyl-4-(N-succinocarboxamide)-5-aminoimidazole and/or 5-amino-1-(5-phospho-D-ribosyl)imidazole-4-carboxamide are required to derepress ADE gene expression. Reviewed in [PMID 17052198] and [PMID 1574589].
